Organism: Terasakiella magnetica. Proteins placed by automatic annotation (unreviewed entries).

Sub-pathway: cob(II)yrinate a,c-diamide from sirohydrochlorin (anaerobic route)
Step 6 of 10: cobalt-precorrin-5B (C(1))-methyltransferase (EC 2.1.1.195). Genes: cbiD (MTBPR1_90052, A0A1C3RLP3)
  Co-precorrin-5B + S-adenosyl-L-methionine = Co-precorrin-6A + S-adenosyl-L-homocysteine [RHEA:26285]
Step 10 of 10: cobyrinate a,c-diamide synthase (glutamine-hydrolyzing) (EC 6.3.5.11). Genes: cobB (MTBPR1_90056, A0A1C3RM65)
  cob(II)yrinate + 2 L-glutamine + 2 ATP + 2 H2O = cob(II)yrinate a,c diamide + 2 L-glutamate + 2 ADP + 2 phosphate + 2 H(+) [RHEA:26289]

Sub-pathway: adenosylcobalamin from cob(II)yrinate a,c-diamide
Step 2 of 7: corrinoid adenosyltransferase (EC 2.5.1.17). Genes: MTBPR1_20344 (A0A1C3RGR7)
  2 cob(II)yrinate a,c diamide + reduced [electron-transfer flavoprotein] + 2 ATP = 2 adenosylcob(III)yrinate a,c-diamide + 2 triphosphate + oxidized [electron-transfer flavoprotein] + 3 H(+) [RHEA:11528]
  2 cob(II)alamin + reduced [electron-transfer flavoprotein] + 2 ATP = 2 adenosylcob(III)alamin + 2 triphosphate + oxidized [electron-transfer flavoprotein] + 3 H(+) [RHEA:28671]
Step 2 of 7: corrinoid adenosyltransferase (EC 2.5.1.17). Genes: cobO (MTBPR1_20241, A0A1C3RGG3)
  2 cob(II)alamin + reduced [electron-transfer flavoprotein] + 2 ATP = 2 adenosylcob(III)alamin + 2 triphosphate + oxidized [electron-transfer flavoprotein] + 3 H(+) [RHEA:28671]
  2 cob(II)yrinate a,c diamide + reduced [electron-transfer flavoprotein] + 2 ATP = 2 adenosylcob(III)yrinate a,c-diamide + 2 triphosphate + oxidized [electron-transfer flavoprotein] + 3 H(+) [RHEA:11528]
Step 5 of 7: adenosylcobinamide-phosphate guanylyltransferase (EC 2.7.7.62); adenosylcobinamide kinase (EC 2.7.1.156). Genes: cobP (MTBPR1_110034, A0A1C3REB0)
  adenosylcob(III)inamide phosphate + GTP + H(+) = adenosylcob(III)inamide-GDP + diphosphate [RHEA:22712]
  adenosylcob(III)inamide + ATP = adenosylcob(III)inamide phosphate + ADP + H(+) [RHEA:15769]
  adenosylcob(III)inamide + GTP = adenosylcob(III)inamide phosphate + GDP + H(+) [RHEA:15765]
Step 7 of 7: adenosylcobinamide-GDP ribazoletransferase (EC 2.7.8.26). Genes: cobS (MTBPR1_130008, A0A1C3RF03)
  alpha-ribazole + adenosylcob(III)inamide-GDP = adenosylcob(III)alamin + GMP + H(+) [RHEA:16049]
  alpha-ribazole 5'-phosphate + adenosylcob(III)inamide-GDP = adenosylcob(III)alamin 5'-phosphate + GMP + H(+) [RHEA:23560]

Not placed at a step:
Member: threonine-phosphate decarboxylase (EC 4.1.1.81). Genes: cobC (MTBPR1_10475, A0A1C3RDA3)
  O-phospho-L-threonine + H(+) = (R)-1-aminopropan-2-yl phosphate + CO2 [RHEA:11492]
Other members. Genes: cobD (MTBPR1_20239, A0A1C3RGJ5), cobQ (MTBPR1_20243, A0A1C3RGK3), MTBPR1_50116 (A0A1C3RJB1), cobM (MTBPR1_50120, A0A1C3RJB6), cobI (MTBPR1_50118, A0A1C3RJB8), cobL (MTBPR1_50117, A0A1C3RJC9), cobJ (MTBPR1_50119, A0A1C3RJF6), MTBPR1_90051 (A0A1C3RLP1)

Pathway: adenosylcobalamin biosynthesis (cofactor biosynthesis) in Terasakiella magnetica.
